Organism: Calamus simplicifolius
Source: MapMan bin assignment (PLAZA 5.0)

Genes assigned to this bin (3):
- CALSI_Maker00008380
- CALSI_Maker00036380
- CALSI_Maker00002485

MapMan bin: Lipid metabolism > lipid degradation > fatty acid degradation > glyoxylate cycle > isocitrate lyase
Identifier: 5.7.3.6.3
Parent bin: Lipid metabolism > lipid degradation > fatty acid degradation > glyoxylate cycle
